Organism: Calotropis gigantea
Source: CgiganteaCyc enzyme list, placed on PMN pathways by enzyme name (computationally predicted pathway/genome database)

Reaction steps:
1. choline + dioxygen + 2 reduced ferredoxin [iron-sulfur] cluster + 2 H+ => betaine aldehyde hydrate + H2O + 2 oxidized ferredoxin [iron-sulfur] cluster (EC 1.14.15.7)
   no enzyme is linked to this step in the database
2. betaine aldehyde hydrate <=> betaine aldehyde + H2O (spontaneous)
3. betaine aldehyde + NAD+ + H2O => 2 H+ + glycine betaine + NADH (EC 1.2.1.8)
   enzyme: betaine aldehyde dehydrogenase, encoded by CAL_G007352

Genes (1): CAL_G007352

The pathway described above is: glycine betaine biosynthesis III (plants)

Identifier: PWY1F-353
Synonyms: glycine betaine biosynthesis
Pathway class: Betaine Biosynthesis
Linked pathways: choline -> choline biosynthesis I
Evidence in the reference record: computational

Summary (from the reference record of this pathway):
General background Glycine betaine (N,N,N-trimethylglycine) is a very efficient osmolyte found in a wide range of bacteria and plants, where it is accumulated at high cytoplasmic concentrations in response to osmotic stress, to act as an osmoprotectant. In addition to its osmoprotectant activity, glycine betaine is also a potent protectant against mutagenic compounds [PMID 12730887, 15802867] and radiation-induced damage [PMID 12841603]. Glycine betaine can either be taken up directly from the environment, or synthesized. A common biosynthesis pathway for glycine betaine is from choline, utilizing a two-step pathway with betaine aldehyde as intermediate. This pathway is conserved in bacteria and plants, but shows divergence in the enzymes involved. Gram-negative bacteria, Gram-positive bacteria and higher plants all use a betaine aldehyde dehydrogenase (EC 1.2.1.8) to catalyze the conversion of betaine aldehyde to glycine betaine. The choline-to-betaine aldehyde reaction, however, is divergent: Gram-negative bacteria such as E. coli, Pseudomonas aeruginosa, and Synorhizobium meliloti utilize a choline dehydrogenase (EC 1.1.99.1) (see glycine betaine biosynthesis I (Gram-negative bacteria)), Gram-positive bacteria, such as Bacillus subtilis, use an alcohol dehydrogenase (EC 1.1.1.1) (see glycine betaine biosynthesis II (Gram-positive bacteria)), while high plants use a choline monooxygenase (EC 1.14.15.7) (this pathway). Certain Gram-positive bacteria, such as Arthrobacter pascens and Arthrobacter globiformis, as well as the fungus Cylindrocarpon didymun, use yet another enzyme to catalyze this conversion: they use a soluble choline oxidase that catalyzes both steps (see choline degradation II). There exists at least one more variation for the synthesis of glycine betaine, which is found in several halotolerant bacteria. The pathway was found in Halorhodospira halochloris (previously known as Ectothiorhodospira halochloris) and several other organisms, which synthesize glycine betaine from glycine through a series of methylation reactions [PMID 10896953] (see glycine betaine biosynthesis IV (from glycine)). However, since methylation reactions are among the most energy-consuming processes in nature (the regeneration of one active methyl group of S-adenosylmethionine costs the cell 12 ATP equivalents), it is not surprising that this pathway is less common. About this pathway Glycine betain biosynthesis in plants differs from that in bacteria and animal. Plants convert choline to betaine aldehyde by the activity of choline monooxygenase, a Rieske type iron-sulfur-containing enzyme, whereas bacteria and animals catalyze this reaction utilizing either choline dehydrogenase or choline oxidase. The two enzymes of this pathway have been characterized in plants including spinach and sugar beet. Arabidopsis is generally considered a non-glycine betaine accumulating plant [PMID 12192001], yet data suggests the endogenous glycine betaine level can be induced by cold acclimation and water stress [PMID 11378169].
